One subsystem of EMBL GEMs Acidomonas methanolica NBRC 104435 MB58, a genome-scale metabolic model of Acidomonas methanolica NBRC 104435 MB58: 76 reactions and 60 genes.
The model file names no subsystems; reactions are grouped by the subsystem or pathway that their identifiers have in BiGG, VMH, KEGG or MetaCyc, so a group may be only a fragment of its pathway.

- (S)-Propane-1,2-diol [extracellular space] ⇌ (S)-Propane-1,2-diol [cytosol]. S-Propane-1,2-diol facilitated transport, encoded by WP_042060750.1.
- 5-Dehydro-D-gluconate + H+ + Nicotinamide adenine dinucleotide phosphate - reduced ⇌ D-Gluconate + Nicotinamide adenine dinucleotide phosphate in the cytosol. 5-dehydro-D-gluconate reductase (EC 1.1.1.69), encoded by WP_042056054.1.
- ATP + D-Gluconate → 6-Phospho-D-gluconate + ADP + H+ in the cytosol. Gluconokinase (EC 2.7.1.12), encoded by WP_081797376.1.
- D-Ribulose 5-phosphate ⇌ D-Arabinose 5-phosphate in the cytosol. Arabinose-5-phosphate isomerase (EC 5.3.1.13), encoded by WP_042055114.1.
- N-acetylmuramate 6-phosphate + H2O → N-Acetyl-D-glucosamine 6-phosphate + D-Lactate in the cytosol. N-acetylmuramate 6-phosphate hydrolase (EC 4.2.1.126), encoded by WP_042057942.1.
- N-Acetyl-D-glucosamine 6-phosphate + H2O → Acetate + D-Glucosamine 6-phosphate in the cytosol. N-acetylglucosamine-6-phosphate deacetylase (EC 3.5.1.25), encoded by WP_042058777.1.
- D-Glucosamine 6-phosphate + H2O → D-Fructose 6-phosphate + Ammonium in the cytosol. Glucosamine-6-phosphate deaminase (EC 3.5.99.6), encoded by WP_042058525.1 or WP_042058915.1.
- Acetaldehyde + H2O + Nicotinamide adenine dinucleotide → Acetate + 2 H+ + Nicotinamide adenine dinucleotide - reduced in the cytosol. Aldehyde dehydrogenase (acetaldehyde, NAD) (EC 1.2.1.5), encoded by WP_042055151.1 or WP_042055982.1 or WP_042060372.1.
- Acetaldehyde + H2O + Nicotinamide adenine dinucleotide phosphate → Acetate + 2 H+ + Nicotinamide adenine dinucleotide phosphate - reduced in the cytosol. Aldehyde dehydrogenase (acetaldehyde, NADP) (EC 1.2.1.5), encoded by WP_042060372.1.
- H2O + Nicotinamide adenine dinucleotide phosphate + Propanal → 2 H+ + Nicotinamide adenine dinucleotide phosphate - reduced + Propionate (n-C3:0) in the cytosol. Aldehyde dehydrogenase (propanal, NADP), encoded by WP_042060372.1.
- ADP + Propanoyl phosphate ⇌ ATP + Propionate (n-C3:0) in the cytosol. Propionate kinase (EC 2.7.2.15), encoded by WP_042058829.1 or WP_042062265.1.
- Butanal + H2O + Nicotinamide adenine dinucleotide → Butyrate (n-C4:0) + 2 H+ + Nicotinamide adenine dinucleotide - reduced in the cytosol. Aldehyde dehydrogenase (butanal, NAD), encoded by WP_042055151.1.
- Butanal + H2O + Ferredoxin (oxidized form 4:2) ⇌ Butyrate (n-C4:0) + 3 H+ + Ferredoxin (reduced form 4:2) in the cytosol. Butyraldehyde:ferredoxin oxidoreductase, no gene assigned.
- 2-Oxobutanoate + Coenzyme A + Ferredoxin (oxidized form 4:2) ⇌ CO2 + H+ + Propanoyl-CoA + Ferredoxin (reduced form 4:2) in the cytosol. Pyruvate synthase, no gene assigned.
- (S)-3-Methyl-2-oxopentanoate + Coenzyme A + Ferredoxin (oxidized form 4:2) ⇌ CO2 + H+ + 2-Methylbutanoyl-CoA + Ferredoxin (reduced form 4:2) in the cytosol. 3-methyl-2-oxopentanoate dehydrogenase (ferredoxin), no gene assigned.
- H2O + Oxaloacetate + Propanoyl-CoA → 2-Methylcitrate + Coenzyme A + H+ in the cytosol. 2-methylcitrate synthase (EC 2.3.3.5), encoded by WP_042061526.1.
- 2-Methylcitrate → Cis-2-Methylaconitate + H2O in the cytosol. 2-methylcitrate dehydratase (EC 4.2.1.79), encoded by WP_042061529.1.
- Cis-2-Methylaconitate + H2O ⇌ Methylisocitrate in the cytosol. 2-methylisocitrate dehydratase (EC 4.2.1.99), encoded by WP_042060727.1.
- Methylisocitrate ⇌ Pyruvate + Succinate in the cytosol. Methylisocitrate lyase (EC 4.1.3.30), encoded by WP_042061523.1.
- Propanoyl-CoA + Succinate → Propionate (n-C3:0) + Succinyl-CoA in the cytosol. Propanoyl-CoA: succinate CoA-transferase (EC 2.8.3.1), encoded by WP_042060724.1.
- Phosphate + Propanoyl-CoA → Coenzyme A + Propanoyl phosphate in the cytosol. Phosphate acetyltransferase (EC 2.3.1.8), no gene assigned.
- Allantoate + 2 H+ + 2 H2O → CO2 + 2 Ammonium + (-)-Ureidoglycolate in the cytosol. Allantoate amidohydrolase (EC 3.5.3.9), encoded by WP_042056797.1.
- D Arabinose ⇌ D-Ribulose in the cytosol. L-fucose isomerase (EC 5.3.1.3), encoded by WP_081797515.1.
- L-Arginine + H2O → L-Citrulline + Ammonium in the cytosol. Arginine deiminase (EC 3.5.3.6), encoded by WP_042055569.1.
- H2O + Cyclic diguanosine monophosphate → H+ + 5-Phosphoguanylyl(3->5)guanosine in the cytosol. 3,5-cyclic-nucleotide phosphodiesterase, encoded by WP_042056267.1 or WP_042057792.1 or WP_042058204.1 or WP_081797382.1 or WP_081797578.1.
- Cytidine + H2O → Cytosine + D-Ribose in the cytosol. Cytidine hydrolase (EC 3.2.2.8), encoded by WP_042055294.1 or WP_042055781.1.
- ATP + D-Ribose → ADP + H+ + Alpha-D-Ribose 5-phosphate in the cytosol. Ribokinase (EC 2.7.1.15), encoded by WP_042058167.1.
- H2O + Sucrose 6-phosphate → D-Fructose + D-Glucose 6-phosphate in the cytosol. Beta-fructofuranosidase (EC 3.2.1.26), no gene assigned.
- ATP + D-Fructose → ADP + D-Fructose 6-phosphate + H+ in the cytosol. Hexokinase (D-fructose:ATP) (EC 2.7.1.4), encoded by WP_042057915.1 or WP_042060965.1 or WP_042061917.1.
- D-Glucose 1-phosphate ⇌ D-Glucose 6-phosphate in the cytosol. Phosphoglucomutase (EC 5.4.2.5), encoded by WP_042060380.1 or WP_042062436.1.
- D-Glucose 6-phosphate + UDPglucose → H+ + Alpha,alpha'-Trehalose 6-phosphate + UDP in the cytosol. Alpha,alpha-trehalose-phosphate synthase (UDP-forming) (EC 2.4.1.15), encoded by WP_042062263.1.
- H2O + Alpha,alpha'-Trehalose 6-phosphate → Phosphate + Trehalose in the cytosol. Trehalose-phosphatase (EC 3.1.3.12), encoded by WP_042062263.1 or WP_042062265.1.
- H2O + Trehalose → 2 D-Glucose in the cytosol. Alpha,alpha-trehalase (EC 3.2.1.28), encoded by WP_052511783.1.
- Alpha-D-Galactose 1-phosphate + H2O → D-Galactose + Phosphate in the periplasm. D-galactose 1-phosphatase (EC 3.1.3.94), encoded by WP_081797396.1.
- H2O + Melibiose → D-Galactose + D-Glucose in the cytosol. A-galactosidase (melibiose) (EC 3.2.1.22), encoded by WP_042061629.1.
- ATP + D-Galactose ⇌ ADP + Alpha-D-Galactose 1-phosphate + H+ in the cytosol. Galactokinase (EC 2.7.1.6), no gene assigned.
- Alpha-D-Galactose 1-phosphate + UDPglucose ⇌ D-Glucose 1-phosphate + UDPgalactose in the cytosol. UDPglucose--hexose-1-phosphate uridylyltransferase (EC 2.7.7.12), no gene assigned.
- UDPglucose ⇌ UDPgalactose in the cytosol. UDPglucose 4-epimerase (EC 5.1.3.2), encoded by WP_042057354.1 or WP_042058127.1 or WP_081797663.1.
- D-Glucuronate ⇌ D-Fructuronate in the cytosol. Glucuronate isomerase (D-glucuronate) (EC 5.3.1.12), encoded by WP_042061621.1.
- D-Mannonate + Nicotinamide adenine dinucleotide ⇌ D-Fructuronate + H+ + Nicotinamide adenine dinucleotide - reduced in the cytosol. Mannonate oxidoreductase (EC 1.1.1.57), encoded by WP_042059935.1 or WP_042061619.1.
- D-Galacturonate ⇌ D-Tagaturonate in the cytosol. Glucuronate isomerase (D-galacturonate) (EC 5.3.1.12), encoded by WP_042061621.1.
- ATP + D-Mannose → ADP + H+ + D-Mannose 6-phosphate in the cytosol. Hexokinase (D-mannose:ATP) (EC 2.7.1.7), encoded by WP_042061917.1.
- D-Mannose 1-phosphate ⇌ D-Mannose 6-phosphate in the cytosol. Phosphomannomutase (EC 5.4.2.8), encoded by WP_042060099.1.
- H+ + Hydroxypyruvate + Nicotinamide adenine dinucleotide - reduced → (R)-Glycerate + Nicotinamide adenine dinucleotide in the cytosol. Hydroxypyruvate reductase (NADH) (EC 1.1.1.81), encoded by WP_042055173.1.
- H+ + Hydroxypyruvate + Nicotinamide adenine dinucleotide phosphate - reduced → (R)-Glycerate + Nicotinamide adenine dinucleotide phosphate in the cytosol. Hydroxypyruvate reductase (NADPH) (EC 1.1.1.81), encoded by WP_042055173.1.
- 5-Dehydro-D-gluconate + H+ + Nicotinamide adenine dinucleotide - reduced ⇌ L-Idonate + Nicotinamide adenine dinucleotide in the cytosol. L-idonate 5-dehydrogenase (EC 1.1.1.366), encoded by WP_042059277.1.
- 5-Dehydro-D-gluconate + H+ + Nicotinamide adenine dinucleotide phosphate - reduced → L-Idonate + Nicotinamide adenine dinucleotide phosphate in the cytosol. L-indonate 5-dehydrogenase (NADP) (EC 1.1.1.264), encoded by WP_042059277.1.
- H2O + L-Lactaldehyde + Nicotinamide adenine dinucleotide → 2 H+ + L-Lactate + Nicotinamide adenine dinucleotide - reduced in the cytosol. Lactaldehyde dehydrogenase (EC 1.2.1.22), encoded by WP_042055151.1 or WP_042060372.1.
- D-Malate + Nicotinamide adenine dinucleotide → CO2 + Nicotinamide adenine dinucleotide - reduced + Pyruvate in the cytosol. Malate decarboxylating oxidoreductase (decarboxylating) (EC 1.1.1.83), encoded by WP_042055156.1.
- H2O + Maltoheptaose → D-Glucose + Maltohexaose in the cytosol. Maltodextrin glucosidase (maltoheptaose) (EC 3.2.1.20), encoded by WP_042061629.1.
- H2O + Maltohexaose → D-Glucose + Maltopentaose in the cytosol. Maltodextrin glucosidase (maltohexaose) (EC 3.2.1.20), encoded by WP_042061629.1.
- H2O + Maltopentaose → D-Glucose + Maltotetraose in the cytosol. Maltodextrin glucosidase (maltopentaose) (EC 3.2.1.74), encoded by WP_042061629.1.
- Maltose + Maltotetraose → D-Glucose + Maltopentaose in the cytosol. Amylomaltase (maltotetraose) (EC 2.4.1.25), no gene assigned.
- Maltopentaose → Maltotriosyltrehalose in the cytosol. Maltooligosyltrehalose synthase (maltopentaose), encoded by WP_042059351.1.
- H2O + Maltotriosyltrehalose → Maltotriose + Trehalose in the cytosol. Maltooligosyltrehalose trehalohydrolase (maltotriosyltrehalose), encoded by WP_042059354.1.
- H2O + Maltotriose → D-Glucose + Maltose in the cytosol. Maltodextrin glucosidase (maltotriose) (EC 3.2.1.20), encoded by WP_042061629.1.
- H2O + Maltotetraose → D-Glucose + Maltotriose in the cytosol. Maltodextrin glucosidase (maltotetraose), encoded by WP_042061629.1.
- Maltotetraose → Maltosyltrehalose in the cytosol. Maltooligosyltrehalose synthase (maltotetraose), encoded by WP_042059351.1.
- H2O + Maltosyltrehalose → Maltose + Trehalose in the cytosol. Maltooligosyltrehalose trehalohydrolase (maltosyltrehalose), encoded by WP_042059354.1.
- Maltohexaose → Maltotetraosyltrehalose in the cytosol. Maltooligosyltrehalose synthase (maltohexaose), encoded by WP_042059351.1.
- H2O + Maltotetraosyltrehalose → Maltotetraose + Trehalose in the cytosol. Maltooligosyltrehalose trehalohydrolase (maltotetraosyltrehalose), encoded by WP_042059354.1.
- D-Mannonate → 2-Dehydro-3-deoxy-D-gluconate + H2O in the cytosol. D-mannonate hydrolyase (EC 4.2.1.8), no gene assigned.
- Maltoheptaose → Maltopentaosyltrehalose in the cytosol. Maltooligosyltrehalose synthase (maltoheptaose), encoded by WP_042059351.1.
- H2O + Maltopentaosyltrehalose → Maltopentaose + Trehalose in the cytosol. Maltooligosyltrehalose trehalohydrolase (maltopentaosyltrehalose), encoded by WP_042059354.1.
- 2-Phosphoglycolate + H2O → Glycolate + Phosphate in the cytosol. Phosphoglycolate phosphatase (EC 3.1.3.18), encoded by WP_042055161.1 or WP_042056005.1 or WP_042058165.1 or WP_042059192.1.
- Glycolate + Menaquinone 8 → Glyoxylate + Menaquinol 8 in the cytosol. Glycolate oxidase, no gene assigned.
- 2-Oxoglutarate + O2 + Taurine → Aminoacetaldehyde + CO2 + H+ + Sulfite + Succinate in the cytosol. Taurine dioxygenase (EC 1.14.11.17), encoded by WP_042059623.1.
- H2O + Trehalose → 2 D-Glucose in the periplasm. Alpha,alpha-trehalase (periplasm) (EC 3.2.1.28), encoded by WP_052511783.1.
- H2O + Uridine → D-Ribose + Uracil in the cytosol. Uridine hydrolase (EC 3.2.2.3), encoded by WP_042055294.1 or WP_042055781.1.
- Glycerol 3-phosphate + Nicotinamide adenine dinucleotide phosphate ⇌ Dihydroxyacetone phosphate + H+ + Nicotinamide adenine dinucleotide phosphate - reduced in the cytosol. Glycerol-3-phosphate dehydrogenase (NADP) (EC 1.1.1.94), encoded by WP_042061173.1.
- Glycerol 3-phosphate + H2O → Glycerol + Phosphate in the cytosol. Glycerol-3-phosphatase (EC 3.1.3.21), encoded by WP_081797510.1.
- ATP + Glycerol → ADP + Glycerol 3-phosphate + H+ in the cytosol. Glycerol kinase (EC 2.7.1.30), encoded by WP_042060751.1.
- Gamma-glutamyl-gamma-butyraldehyde + H2O + Nicotinamide adenine dinucleotide phosphate ⇌ Gamma-glutamyl-gamma aminobutyric acid + 2 H+ + Nicotinamide adenine dinucleotide phosphate - reduced in the cytosol. Gamma-glutamyl-gamma aminobutyric acid dehydrogenase (EC 1.2.1.-), encoded by WP_042055151.1.
- Gamma-glutamyl-gamma aminobutyric acid + H2O → 4-Aminobutanoate + L-Glutamate in the cytosol. Gamma-glutamyl-gamma-aminobutyric acid hydrolase (EC 3.5.1.94), encoded by WP_042057138.1.
- ATP + L-Glutamate + Putrescine → ADP + Gamma-glutamyl-putrescine + H+ + Phosphate in the cytosol. Gamma glutamyl putrescine synthase (EC 6.3.1.11), no gene assigned.
- Gamma-glutamyl-putrescine + H2O + O2 → Gamma-glutamyl-gamma-butyraldehyde + Hydrogen peroxide + Ammonium in the cytosol. Gamma glutamyl putrescine oxidase, encoded by WP_042055162.1.

Subsystem: Alternate Carbon Metabolism